Biotin biosynthesis in Methylobacterium haplocladii

Class: Cofactor biosynthesis. Proteins placed by automatic annotation (unreviewed entries).

Sub-pathway: 7,8-diaminononanoate from 8-amino-7-oxononanoate (SAM route)
Step 1 of 1: adenosylmethionine--8-amino-7-oxononanoate transaminase (EC 2.6.1.62). Genes: bioA (MHA02_17260, A0A512INY1)
  (8S)-8-amino-7-oxononanoate + S-adenosyl-L-methionine = S-adenosyl-4-methylsulfanyl-2-oxobutanoate + (7R,8S)-7,8-diammoniononanoate [RHEA:16861]

Sub-pathway: biotin from 7,8-diaminononanoate
Step 1 of 2: dethiobiotin synthase (EC 6.3.3.3). Genes: bioD (MHA02_17550, A0A512INT3)
  (7R,8S)-7,8-diammoniononanoate + CO2 + ATP = (4R,5S)-dethiobiotin + ADP + phosphate + 3 H(+) [RHEA:15805]
Step 2 of 2: biotin synthase (EC 2.8.1.6). Genes: bioB (MHA02_11620, A0A512IM48)
  (4R,5S)-dethiobiotin + (sulfur carrier)-SH + 2 reduced [2Fe-2S]-[ferredoxin] + 2 S-adenosyl-L-methionine = (sulfur carrier)-H + biotin + 2 5'-deoxyadenosine + 2 L-methionine + 2 oxidized [2Fe-2S]-[ferredoxin] [RHEA:22060]
